EMBL GEMs Nitrosomonas oligotropha Nm75: Cell Envelope Biosynthesis
Organism: Nitrosomonas oligotropha Nm75
113 reactions and 39 genes.
The model file names no subsystems; reactions are grouped by the subsystem or pathway that their identifiers have in BiGG, VMH, KEGG or MetaCyc, so a group may be only a fragment of its pathway.

- Acetoacetyl-ACP + H+ + Nicotinamide adenine dinucleotide phosphate - reduced <-> (3R)-3-Hydroxyacyl-[acyl-carrier protein] + Nicotinamide adenine dinucleotide phosphate in the cytosol. 3-oxoacyl-[acyl-carrier-protein] reductase (n-C4:0) (EC 1.1.1.100), encoded by WP_090316319.1 or WP_090317018.1 or WP_090319008.1.
- (3R)-3-Hydroxyacyl-[acyl-carrier protein] -> But-2-enoyl-[acyl-carrier protein] + H2O in the cytosol. 3-hydroxyacyl-[acyl-carrier-protein] dehydratase (n-C4:0) (EC 4.2.1.58), encoded by WP_090315112.1.
- But-2-enoyl-[acyl-carrier protein] + H+ + Nicotinamide adenine dinucleotide - reduced -> Butyryl-ACP (n-C4:0ACP) + Nicotinamide adenine dinucleotide in the cytosol. Enoyl-[acyl-carrier-protein] reductase (NADH) (n-C4:0) (EC 2.3.1.-), encoded by WP_090315675.1.
- Butyryl-ACP (n-C4:0ACP) + H+ + Malonyl-[acyl-carrier protein] -> 3-Oxohexanoyl-[acyl-carrier protein] + Acyl carrier protein + CO2 in the cytosol. 3-oxoacyl-[acyl-carrier-protein] synthase (n-C6:0) (EC 2.3.1.86), encoded by WP_090316313.1 or WP_090316326.1 or WP_090318184.1.
- 3-Oxohexanoyl-[acyl-carrier protein] + H+ + Nicotinamide adenine dinucleotide phosphate - reduced <-> (R)-3-Hydroxyhexanoyl-[acyl-carrier protein] + Nicotinamide adenine dinucleotide phosphate in the cytosol. 3-oxoacyl-[acyl-carrier-protein] reductase (n-C6:0) (EC 2.3.1.86), encoded by WP_090316319.1 or WP_090317018.1 or WP_090319008.1.
- (R)-3-Hydroxyhexanoyl-[acyl-carrier protein] -> H2O + Trans-Hex-2-enoyl-[acyl-carrier protein] in the cytosol. 3-hydroxyacyl-[acyl-carrier-protein] dehydratase (n-C6:0) (EC 4.2.1.59), encoded by WP_090315112.1.
- H+ + Nicotinamide adenine dinucleotide - reduced + Trans-Hex-2-enoyl-[acyl-carrier protein] -> Hexanoyl-ACP (n-C6:0ACP) + Nicotinamide adenine dinucleotide in the cytosol. Enoyl-[acyl-carrier-protein] reductase (NADH) (n-C6:0) (EC 2.3.1.-), encoded by WP_090315675.1.
- H+ + Hexanoyl-ACP (n-C6:0ACP) + Malonyl-[acyl-carrier protein] -> 3-Oxooctanoyl-[acyl-carrier protein] + Acyl carrier protein + CO2 in the cytosol. 3-oxoacyl-[acyl-carrier-protein] synthase (n-C8:0) (EC 2.3.1.86), encoded by WP_090316313.1 or WP_090316326.1 or WP_090318184.1.
- 3-Oxooctanoyl-[acyl-carrier protein] + H+ + Nicotinamide adenine dinucleotide phosphate - reduced <-> (R)-3-Hydroxyoctanoyl-[acyl-carrier protein] + Nicotinamide adenine dinucleotide phosphate in the cytosol. 3-oxoacyl-[acyl-carrier-protein] reductase (n-C8:0) (EC 2.3.1.86), encoded by WP_090316319.1 or WP_090317018.1 or WP_090319008.1.
- (R)-3-Hydroxyoctanoyl-[acyl-carrier protein] -> H2O + Trans-Oct-2-enoyl-[acyl-carrier protein] in the cytosol. 3-hydroxyacyl-[acyl-carrier-protein] dehydratase (n-C8:0) (EC 4.2.1.59), encoded by WP_090315112.1.
- H+ + Nicotinamide adenine dinucleotide - reduced + Trans-Oct-2-enoyl-[acyl-carrier protein] -> Nicotinamide adenine dinucleotide + Octanoyl-ACP (n-C8:0ACP) in the cytosol. Enoyl-[acyl-carrier-protein] reductase (NADH) (n-C8:0) (EC 2.3.1.-), encoded by WP_090315675.1.
- H+ + Malonyl-[acyl-carrier protein] + Octanoyl-ACP (n-C8:0ACP) -> 3-Oxodecanoyl-[acyl-carrier protein] + Acyl carrier protein + CO2 in the cytosol. 3-oxoacyl-[acyl-carrier-protein] synthase (n-C10:0) (EC 2.3.1.86), encoded by WP_090316313.1 or WP_090316326.1 or WP_090318184.1.
- 3-Oxodecanoyl-[acyl-carrier protein] + H+ + Nicotinamide adenine dinucleotide phosphate - reduced <-> (R)-3-Hydroxydecanoyl-[acyl-carrier protein] + Nicotinamide adenine dinucleotide phosphate in the cytosol. 3-oxoacyl-[acyl-carrier-protein] reductase (n-C10:0) (EC 2.3.1.86), encoded by WP_090316319.1 or WP_090317018.1 or WP_090319008.1.
- (R)-3-Hydroxydecanoyl-[acyl-carrier protein] -> H2O + Trans-Dec-2-enoyl-[acyl-carrier protein] in the cytosol. 3-hydroxyacyl-[acyl-carrier-protein] dehydratase (n-C10:0) (EC 4.2.1.59), encoded by WP_090315112.1.
- H+ + Nicotinamide adenine dinucleotide - reduced + Trans-Dec-2-enoyl-[acyl-carrier protein] -> Decanoyl-ACP (n-C10:0ACP) + Nicotinamide adenine dinucleotide in the cytosol. Enoyl-[acyl-carrier-protein] reductase (NADH) (n-C10:0) (EC 2.3.1.-), encoded by WP_090315675.1.
- Decanoyl-ACP (n-C10:0ACP) + H+ + Malonyl-[acyl-carrier protein] -> 3-Oxododecanoyl-[acyl-carrier protein] + Acyl carrier protein + CO2 in the cytosol. 3-oxoacyl-[acyl-carrier-protein] synthase (n-C12:0) (EC 2.3.1.86), encoded by WP_090316313.1 or WP_090316326.1 or WP_090318184.1.
- 3-Oxododecanoyl-[acyl-carrier protein] + H+ + Nicotinamide adenine dinucleotide phosphate - reduced <-> (R)-3-Hydroxydodecanoyl-[acyl-carrier protein] + Nicotinamide adenine dinucleotide phosphate in the cytosol. 3-oxoacyl-[acyl-carrier-protein] reductase (n-C12:0) (EC 2.3.1.86), encoded by WP_090316319.1 or WP_090317018.1 or WP_090319008.1.
- (R)-3-Hydroxydodecanoyl-[acyl-carrier protein] -> H2O + Trans-Dodec-2-enoyl-[acyl-carrier protein] in the cytosol. 3-hydroxyacyl-[acyl-carrier-protein] dehydratase (n-C12:0) (EC 4.2.1.59), encoded by WP_090315112.1.
- H+ + Nicotinamide adenine dinucleotide - reduced + Trans-Dodec-2-enoyl-[acyl-carrier protein] -> Dodecanoyl-ACP (n-C12:0ACP) + Nicotinamide adenine dinucleotide in the cytosol. Enoyl-[acyl-carrier-protein] reductase (NADH) (n-C12:0) (EC 2.3.1.-), encoded by WP_090315675.1.
- Dodecanoyl-ACP (n-C12:0ACP) + H+ + Malonyl-[acyl-carrier protein] -> 3-Oxotetradecanoyl-[acyl-carrier protein] + Acyl carrier protein + CO2 in the cytosol. 3-oxoacyl-[acyl-carrier-protein] synthase (n-C14:0) (EC 2.3.1.86), encoded by WP_090316313.1 or WP_090316326.1 or WP_090318184.1.
- 3-Oxotetradecanoyl-[acyl-carrier protein] + H+ + Nicotinamide adenine dinucleotide phosphate - reduced <-> (R)-3-Hydroxytetradecanoyl-[acyl-carrier protein] + Nicotinamide adenine dinucleotide phosphate in the cytosol. 3-oxoacyl-[acyl-carrier-protein] reductase (n-C14:0) (EC 2.3.1.86), encoded by WP_090316319.1 or WP_090317018.1 or WP_090319008.1.
- (R)-3-Hydroxytetradecanoyl-[acyl-carrier protein] -> H2O + Trans-Tetradec-2-enoyl-[acyl-carrier protein] in the cytosol. 3-hydroxyacyl-[acyl-carrier-protein] dehydratase (n-C14:0) (EC 4.2.1.59), encoded by WP_090315112.1.
- H+ + Nicotinamide adenine dinucleotide - reduced + Trans-Tetradec-2-enoyl-[acyl-carrier protein] -> Myristoyl-ACP (n-C14:0ACP) + Nicotinamide adenine dinucleotide in the cytosol. Enoyl-[acyl-carrier-protein] reductase (NADH) (n-C14:0) (EC 2.3.1.-), encoded by WP_090315675.1.
- H+ + Malonyl-[acyl-carrier protein] + Myristoyl-ACP (n-C14:0ACP) -> 3-Oxohexadecanoyl-[acyl-carrier protein] + Acyl carrier protein + CO2 in the cytosol. 3-oxoacyl-[acyl-carrier-protein] synthase (n-C16:0) (EC 2.3.1.86), encoded by WP_090316313.1 or WP_090316326.1 or WP_090318184.1.
- 3-Oxohexadecanoyl-[acyl-carrier protein] + H+ + Nicotinamide adenine dinucleotide phosphate - reduced <-> R-3-hydroxypalmitoyl-[acyl-carrier protein] + Nicotinamide adenine dinucleotide phosphate in the cytosol. 3-oxoacyl-[acyl-carrier-protein] reductase (n-C16:0) (EC 2.3.1.86), encoded by WP_090316319.1 or WP_090317018.1 or WP_090319008.1.
- R-3-hydroxypalmitoyl-[acyl-carrier protein] -> H2O + Trans-Hexadec-2-enoyl-[acyl-carrier protein] in the cytosol. 3-hydroxyacyl-[acyl-carrier-protein] dehydratase (n-C16:0) (EC 4.2.1.59), encoded by WP_090315112.1.
- H+ + Nicotinamide adenine dinucleotide - reduced + Trans-Hexadec-2-enoyl-[acyl-carrier protein] -> Nicotinamide adenine dinucleotide + Palmitoyl-ACP (n-C16:0ACP) in the cytosol. Enoyl-[acyl-carrier-protein] reductase (NADH) (n-C16:0) (EC 1.3.1.9), encoded by WP_090315675.1.
- H+ + Malonyl-[acyl-carrier protein] + Palmitoyl-ACP (n-C16:0ACP) -> 3-Oxooctadecanoyl-[acyl-carrier protein] + Acyl carrier protein + CO2 in the cytosol. 3-oxoacyl-[acyl-carrier-protein] synthase (n-C18:0) (EC 2.3.1.41), encoded by WP_090316313.1 or WP_090316326.1 or WP_090318184.1.
- 3-Oxooctadecanoyl-[acyl-carrier protein] + H+ + Nicotinamide adenine dinucleotide phosphate - reduced <-> (R)-3-Hydroxyoctadecanoyl-[acyl-carrier protein] + Nicotinamide adenine dinucleotide phosphate in the cytosol. 3-oxoacyl-[acyl-carrier-protein] reductase (n-C18:0) (EC 1.1.1.100), encoded by WP_090316319.1 or WP_090317018.1 or WP_090319008.1.
- (R)-3-Hydroxyoctadecanoyl-[acyl-carrier protein] -> H2O + Trans-octadec-2-enoyl-[acyl-carrier protein] in the cytosol. 3-hydroxyacyl-[acyl-carrier-protein] dehydratase (n-C18:0) (EC 4.2.1.61), encoded by WP_090315112.1.
- H+ + Nicotinamide adenine dinucleotide - reduced + Trans-octadec-2-enoyl-[acyl-carrier protein] -> Nicotinamide adenine dinucleotide + Octadecanoyl-ACP (n-C18:0ACP) in the cytosol. Enoyl-[acyl-carrier-protein] reductase (NADH) (n-C18:0) (EC 1.3.1.9), encoded by WP_090315675.1.
- H+ + Nicotinamide adenine dinucleotide phosphate - reduced + Trans-octadec-2-enoyl-[acyl-carrier protein] -> Nicotinamide adenine dinucleotide phosphate + Octadecanoyl-ACP (n-C18:0ACP) in the cytosol. Enoyl-[acyl-carrier-protein] reductase (NADPH) (n-C18:0) (EC 1.3.1.10), encoded by WP_090315675.1.
- Acyl carrier protein + ATP + Hexadecanoate (n-C16:0) -> AMP + Palmitoyl-ACP (n-C16:0ACP) + Diphosphate in the cytosol. Acyl-[acyl-carrier-protein] synthetase  (n-C16:0) (EC 6.2.1.20), no gene assigned.
- Acyl carrier protein + ATP + Hexadecenoate (n-C16:1) -> AMP + Cis-hexadec-9-enoyl-[acyl-carrier protein] (n-C16:1) + Diphosphate in the cytosol. Acyl-[acyl-carrier-protein] synthetase  (n-C16:1), no gene assigned.
- H+ + Cis-hexadec-9-enoyl-[acyl-carrier protein] (n-C16:1) + Malonyl-[acyl-carrier protein] -> 3-oxo-cis-vacc-11-enoyl-[acyl-carrier protein] + Acyl carrier protein + CO2 in the cytosol. 3-oxoacyl-[acyl-carrier-protein] synthase (n-C18:1) (EC 2.3.1.179), encoded by WP_090316313.1 or WP_090316326.1 or WP_090318184.1.
- 3-oxo-cis-vacc-11-enoyl-[acyl-carrier protein] + H+ + Nicotinamide adenine dinucleotide phosphate - reduced -> (R)-3-hydroxy-cis-vacc-11-enoyl-[acyl-carrier protein] + Nicotinamide adenine dinucleotide phosphate in the cytosol. 3-oxoacyl-[acyl-carrier-protein] reductase (n-C18:1) (EC 1.1.1.100), encoded by WP_090316319.1 or WP_090317018.1 or WP_090319008.1.
- (R)-3-hydroxy-cis-vacc-11-enoyl-[acyl-carrier protein] -> H2O + Trans-3-cis-11-vacceoyl-[acyl-carrier protein] in the cytosol. 3-hydroxyacyl-[acyl-carrier-protein] dehydratase (n-C18:1) (EC 4.2.1.61), encoded by WP_090315112.1.
- H+ + Nicotinamide adenine dinucleotide - reduced + Trans-3-cis-11-vacceoyl-[acyl-carrier protein] -> Nicotinamide adenine dinucleotide + Cis-octadec-11-enoyl-[acyl-carrier protein] (n-C18:1) in the cytosol. Enoyl-[acyl-carrier-protein] reductase (NADH) (n-C18:1) (EC 1.3.1.9), encoded by WP_090315675.1.
- H+ + Nicotinamide adenine dinucleotide phosphate - reduced + Trans-3-cis-11-vacceoyl-[acyl-carrier protein] -> Nicotinamide adenine dinucleotide phosphate + Cis-octadec-11-enoyl-[acyl-carrier protein] (n-C18:1) in the cytosol. Enoyl-[acyl-carrier-protein] reductase (NADPH) (n-C18:1) (EC 1.3.1.10), encoded by WP_090315675.1.
- Acyl carrier protein + ATP + Octadecenoate (n-C18:1) -> AMP + Cis-octadec-11-enoyl-[acyl-carrier protein] (n-C18:1) + Diphosphate in the cytosol. Acyl-[acyl-carrier-protein] synthetase  (n-C18:1), no gene assigned.
- H+ + Nicotinamide adenine dinucleotide phosphate - reduced + Trans-Hexadec-2-enoyl-[acyl-carrier protein] -> Nicotinamide adenine dinucleotide phosphate + Palmitoyl-ACP (n-C16:0ACP) in the cytosol. Enoyl-[acyl-carrier-protein] reductase (NADPH) (n-C16:0) (EC 1.3.1.10), encoded by WP_090315675.1.
- H+ + Nicotinamide adenine dinucleotide phosphate - reduced + Trans-Tetradec-2-enoyl-[acyl-carrier protein] -> Myristoyl-ACP (n-C14:0ACP) + Nicotinamide adenine dinucleotide phosphate in the cytosol. Enoyl-[acyl-carrier-protein] reductase (NADPH) (n-C14:0) (EC 2.3.1.86), encoded by WP_090315675.1.
- H+ + Nicotinamide adenine dinucleotide phosphate - reduced + Trans-Dodec-2-enoyl-[acyl-carrier protein] -> Dodecanoyl-ACP (n-C12:0ACP) + Nicotinamide adenine dinucleotide phosphate in the cytosol. Enoyl-[acyl-carrier-protein] reductase (NADPH) (n-C12:0) (EC 2.3.1.86), encoded by WP_090315675.1.
- H+ + Nicotinamide adenine dinucleotide phosphate - reduced + Trans-Dec-2-enoyl-[acyl-carrier protein] -> Decanoyl-ACP (n-C10:0ACP) + Nicotinamide adenine dinucleotide phosphate in the cytosol. Enoyl-[acyl-carrier-protein] reductase (NADPH) (n-C10:0) (EC 2.3.1.86), encoded by WP_090315675.1.
- Trans-Dec-2-enoyl-[acyl-carrier protein] <-> Cis-dec-3-enoyl-[acyl-carrier protein] (n-C10:1) in the cytosol. Trans-2-decenoyl-ACP isomerase, encoded by WP_090315112.1.
- Cis-dec-3-enoyl-[acyl-carrier protein] (n-C10:1) + H+ + Malonyl-[acyl-carrier protein] -> 3-oxo-cis-dodec-5-enoyl-[acyl-carrier protein] + Acyl carrier protein + CO2 in the cytosol. 3-oxoacyl-[acyl-carrier-protein] synthase (n-C12:1) (EC 2.3.1.41), encoded by WP_090316313.1 or WP_090316326.1 or WP_090318184.1.
- 3-oxo-cis-dodec-5-enoyl-[acyl-carrier protein] + H+ + Nicotinamide adenine dinucleotide phosphate - reduced -> (R)-3-hydroxy-cis-dodec-5-enoyl-[acyl-carrier protein] + Nicotinamide adenine dinucleotide phosphate in the cytosol. 3-oxoacyl-[acyl-carrier-protein] reductase (n-C12:1) (EC 1.1.1.100), encoded by WP_090316319.1 or WP_090317018.1 or WP_090319008.1.
- (R)-3-hydroxy-cis-dodec-5-enoyl-[acyl-carrier protein] -> H2O + Trans-3-cis-5-dodecenoyl-[acyl-carrier protein] in the cytosol. 3-hydroxyacyl-[acyl-carrier-protein] dehydratase (n-C12:1) (EC 4.2.1.61), encoded by WP_090315112.1.
- H+ + Nicotinamide adenine dinucleotide - reduced + Trans-3-cis-5-dodecenoyl-[acyl-carrier protein] -> Cis-dodec-5-enoyl-[acyl-carrier protein] (n-C12:1) + Nicotinamide adenine dinucleotide in the cytosol. Enoyl-[acyl-carrier-protein] reductase (NADH) (n-C12:1) (EC 1.3.1.9), encoded by WP_090315675.1.
- Cis-dodec-5-enoyl-[acyl-carrier protein] (n-C12:1) + H+ + Malonyl-[acyl-carrier protein] -> 3-oxo-cis-myristol-7-eoyl-[acyl-carrier protein] + Acyl carrier protein + CO2 in the cytosol. 3-oxoacyl-[acyl-carrier-protein] synthase (n-C14:1) (EC 2.3.1.41), encoded by WP_090316313.1 or WP_090316326.1 or WP_090318184.1.
- 3-oxo-cis-myristol-7-eoyl-[acyl-carrier protein] + H+ + Nicotinamide adenine dinucleotide phosphate - reduced -> (R)-3-hydroxy-cis-myristol-7-eoyl-[acyl-carrier protein] + Nicotinamide adenine dinucleotide phosphate in the cytosol. 3-oxoacyl-[acyl-carrier-protein] reductase (n-C14:1) (EC 1.1.1.100), encoded by WP_090316319.1 or WP_090317018.1 or WP_090319008.1.
- (R)-3-hydroxy-cis-myristol-7-eoyl-[acyl-carrier protein] -> H2O + Trans-3-cis-7-myristoleoyl-[acyl-carrier protein] in the cytosol. 3-hydroxyacyl-[acyl-carrier-protein] dehydratase (n-C14:1) (EC 4.2.1.61), encoded by WP_090315112.1.
- H+ + Nicotinamide adenine dinucleotide - reduced + Trans-3-cis-7-myristoleoyl-[acyl-carrier protein] -> Nicotinamide adenine dinucleotide + Cis-tetradec-7-enoyl-[acyl-carrier protein] (n-C14:1) in the cytosol. Enoyl-[acyl-carrier-protein] reductase (NADH) (n-C14:1) (EC 1.3.1.9), encoded by WP_090315675.1.
- H+ + Malonyl-[acyl-carrier protein] + Cis-tetradec-7-enoyl-[acyl-carrier protein] (n-C14:1) -> 3-oxo-cis-palm-9-eoyl-[acyl-carrier protein] + Acyl carrier protein + CO2 in the cytosol. 3-oxoacyl-[acyl-carrier-protein] synthase (n-C16:1) (EC 2.3.1.41), encoded by WP_090316313.1 or WP_090316326.1 or WP_090318184.1.
- 3-oxo-cis-palm-9-eoyl-[acyl-carrier protein] + H+ + Nicotinamide adenine dinucleotide phosphate - reduced -> (R)-3-hydroxy-cis-palm-9-eoyl-[acyl-carrier protein] + Nicotinamide adenine dinucleotide phosphate in the cytosol. 3-oxoacyl-[acyl-carrier-protein] reductase (n-C16:1) (EC 1.1.1.100), encoded by WP_090316319.1 or WP_090317018.1 or WP_090319008.1.
- (R)-3-hydroxy-cis-palm-9-eoyl-[acyl-carrier protein] -> H2O + Trans-3-cis-9-palmitoleoyl-[acyl-carrier protein] in the cytosol. 3-hydroxyacyl-[acyl-carrier-protein] dehydratase (n-C16:1) (EC 4.2.1.61), encoded by WP_090315112.1.
- H+ + Nicotinamide adenine dinucleotide - reduced + Trans-3-cis-9-palmitoleoyl-[acyl-carrier protein] -> Cis-hexadec-9-enoyl-[acyl-carrier protein] (n-C16:1) + Nicotinamide adenine dinucleotide in the cytosol. Enoyl-[acyl-carrier-protein] reductase (NADH) (n-C16:1) (EC 1.3.1.9), encoded by WP_090315675.1.
- H+ + Nicotinamide adenine dinucleotide phosphate - reduced + Trans-3-cis-9-palmitoleoyl-[acyl-carrier protein] -> Cis-hexadec-9-enoyl-[acyl-carrier protein] (n-C16:1) + Nicotinamide adenine dinucleotide phosphate in the cytosol. Enoyl-[acyl-carrier-protein] reductase (NADPH) (n-C16:1) (EC 1.3.1.10), encoded by WP_090315675.1.
- H+ + Nicotinamide adenine dinucleotide phosphate - reduced + Trans-3-cis-7-myristoleoyl-[acyl-carrier protein] -> Nicotinamide adenine dinucleotide phosphate + Cis-tetradec-7-enoyl-[acyl-carrier protein] (n-C14:1) in the cytosol. Enoyl-[acyl-carrier-protein] reductase (NADPH) (n-C14:1) (EC 1.3.1.10), encoded by WP_090315675.1.
- H+ + Nicotinamide adenine dinucleotide phosphate - reduced + Trans-3-cis-5-dodecenoyl-[acyl-carrier protein] -> Cis-dodec-5-enoyl-[acyl-carrier protein] (n-C12:1) + Nicotinamide adenine dinucleotide phosphate in the cytosol. Enoyl-[acyl-carrier-protein] reductase (NADPH) (n-C12:1) (EC 1.3.1.10), encoded by WP_090315675.1.
- H+ + Nicotinamide adenine dinucleotide phosphate - reduced + Trans-Oct-2-enoyl-[acyl-carrier protein] -> Nicotinamide adenine dinucleotide phosphate + Octanoyl-ACP (n-C8:0ACP) in the cytosol. Enoyl-[acyl-carrier-protein] reductase (NADPH) (n-C8:0) (EC 2.3.1.86), encoded by WP_090315675.1.
- H+ + Nicotinamide adenine dinucleotide phosphate - reduced + Trans-Hex-2-enoyl-[acyl-carrier protein] -> Hexanoyl-ACP (n-C6:0ACP) + Nicotinamide adenine dinucleotide phosphate in the cytosol. Enoyl-[acyl-carrier-protein] reductase (NADPH) (n-C6:0) (EC 2.3.1.86), encoded by WP_090315675.1.
- But-2-enoyl-[acyl-carrier protein] + H+ + Nicotinamide adenine dinucleotide phosphate - reduced -> Butyryl-ACP (n-C4:0ACP) + Nicotinamide adenine dinucleotide phosphate in the cytosol. Enoyl-[acyl-carrier-protein] reductase (NADPH) (n-C4:0) (EC 2.3.1.86), encoded by WP_090315675.1.
- 2 D-Alanine + ATP <-> ADP + D-Alanyl-D-alanine + H+ + Phosphate in the cytosol. D-alanine-D-alanine ligase (reversible) (EC 6.3.2.4), encoded by WP_090315222.1 or WP_090320938.1.
- D-Alanyl-D-alanine + ATP + UDP-N-acetylmuramoyl-L-alanyl-D-gamma-glutamyl-meso-2,6-diaminopimelate -> ADP + H+ + Phosphate + UDP-N-acetylmuramoyl-L-alanyl-D-glutamyl-meso-2,6-diaminopimeloyl-D-alanyl-D-alanine in the cytosol. UDP-N-acetylmuramoyl-L-alanyl-D-glutamyl-meso-2,6-diaminopimeloyl-D-alanyl-D-alanine synthetase (EC 6.3.2.10), encoded by WP_090315208.1.
- Undecaprenyl phosphate + UDP-N-acetylmuramoyl-L-alanyl-D-glutamyl-meso-2,6-diaminopimeloyl-D-alanyl-D-alanine -> Undecaprenyl-diphospho-N-acetylmuramoyl-L-alanyl-D-glutamyl-meso-2,6-diaminopimeloyl-D-alanyl-D-alanine + UMP in the cytosol. Phospho-N-acetylmuramoyl-pentapeptide-transferase (meso-2,6-diaminopimelate) (EC 2.7.8.13), encoded by WP_090315210.1.
- UDP-N-acetyl-D-glucosamine + Undecaprenyl-diphospho-N-acetylmuramoyl-L-alanyl-D-glutamyl-meso-2,6-diaminopimeloyl-D-alanyl-D-alanine -> H+ + Undecaprenyl-diphospho-N-acetylmuramoyl-(N-acetylglucosamine)-L-ala-D-glu-meso-2,6-diaminopimeloyl-D-ala-D-ala + UDP in the cytosol. UDP-N-acetylglucosamine-N-acetylmuramyl-(pentapeptide)pyrophosphoryl-undecaprenol N-acetylglucosamine transferase (EC 2.4.1.227), encoded by WP_090315216.1.
- ATP [cytosol] + Coenzyme A [cytosol] + Decanoate (n-C10:0) [periplasm] + H+ [periplasm] -> AMP [cytosol] + Decanoyl-CoA (n-C10:0CoA) [cytosol] + H+ [cytosol] + Diphosphate [cytosol]. Fatty-acid-CoA ligase (decanoate transport via vectoral Co-A coupling), encoded by WP_090318887.1.
- ATP [cytosol] + Coenzyme A [cytosol] + Dodecanoate (n-C12:0) [periplasm] + H+ [periplasm] -> AMP [cytosol] + Dodecanoyl-CoA (n-C12:0CoA) [cytosol] + H+ [cytosol] + Diphosphate [cytosol]. Fatty-acid-CoA ligase (dodecanoate transport via vectoral Co-A coupling), encoded by WP_090318887.1.
- ATP [cytosol] + Coenzyme A [cytosol] + H+ [periplasm] + Tetradecanoate (n-C14:0) [periplasm] -> AMP [cytosol] + H+ [cytosol] + Diphosphate [cytosol] + Tetradecanoyl-CoA (n-C14:0CoA) [cytosol]. Fatty-acid-CoA ligase (tetradecanoate transport via vectoral Co-A coupling), encoded by WP_090318887.1.
- H2O + Tetradecanoyl-CoA (n-C14:0CoA) -> Coenzyme A + H+ + Tetradecanoate (n-C14:0) in the cytosol. Fatty-acid-CoA thioesterase (tetradecanoate) (EC 3.1.2.2), encoded by WP_090315462.1.
- ATP [cytosol] + Coenzyme A [cytosol] + H+ [periplasm] + Tetradecenoate (n-C14:1) [periplasm] -> AMP [cytosol] + H+ [cytosol] + Diphosphate [cytosol] + Tetradecenoyl-CoA (n-C14:1CoA) [cytosol]. Fatty-acid-CoA ligase (tetradecenoate transport via vectoral Co-A coupling), encoded by WP_090318887.1.
- ATP [cytosol] + Coenzyme A [cytosol] + H+ [periplasm] + Hexadecanoate (n-C16:0) [periplasm] -> AMP [cytosol] + H+ [cytosol] + Palmitoyl-CoA (n-C16:0CoA) [cytosol] + Diphosphate [cytosol]. Fatty-acid-CoA ligase (hexadecanoate transport via vectoral Co-A coupling), encoded by WP_090318887.1.
- H2O + Palmitoyl-CoA (n-C16:0CoA) -> Coenzyme A + H+ + Hexadecanoate (n-C16:0) in the cytosol. Fatty-acid-CoA thioesterase (hexadecanoate) (EC 3.1.2.22), encoded by WP_090315462.1.
- ATP [cytosol] + Coenzyme A [cytosol] + H+ [periplasm] + Hexadecenoate (n-C16:1) [periplasm] -> AMP [cytosol] + H+ [cytosol] + Hexadecenoyl-CoA (n-C16:1CoA) [cytosol] + Diphosphate [cytosol]. Fatty-acid-CoA ligase (hexadecenoate transport via vectoral Co-A coupling), encoded by WP_090318887.1.
- H2O + Hexadecenoyl-CoA (n-C16:1CoA) -> Coenzyme A + H+ + Hexadecenoate (n-C16:1) in the cytosol. Fatty-acid-CoA thioesterase (hexadecenoate), encoded by WP_090315462.1.
- ATP [cytosol] + Coenzyme A [cytosol] + H+ [periplasm] + Octadecanoate (n-C18:0) [periplasm] -> AMP [cytosol] + H+ [cytosol] + Diphosphate [cytosol] + Stearoyl-CoA (n-C18:0CoA) [cytosol]. Fatty-acid-CoA ligase (octadecanoate transport via vectoral Co-A coupling), encoded by WP_090318887.1.
- H2O + Stearoyl-CoA (n-C18:0CoA) -> Coenzyme A + H+ + Octadecanoate (n-C18:0) in the cytosol. Fatty-acid-CoA thioesterase (octadecanoate) (EC 3.1.2.2), no gene assigned.
- ATP [cytosol] + Coenzyme A [cytosol] + H+ [periplasm] + Octadecenoate (n-C18:1) [periplasm] -> AMP [cytosol] + H+ [cytosol] + Octadecenoyl-CoA (n-C18:1CoA) [cytosol] + Diphosphate [cytosol]. Fatty-acid-CoA ligase (octadecenoate transport via vectoral Co-A coupling), encoded by WP_090318887.1.
- ATP [cytosol] + Coenzyme A [cytosol] + H+ [periplasm] + Hexanoate (n-C6:0) [periplasm] -> AMP [cytosol] + H+ [cytosol] + Hexanoyl-CoA (n-C6:0CoA) [cytosol] + Diphosphate [cytosol]. Fatty-acid-CoA ligase (hexanoate transport via vectoral Co-A coupling), encoded by WP_090318887.1.
- ATP [cytosol] + Coenzyme A [cytosol] + H+ [periplasm] + Octanoate (n-C8:0) [periplasm] -> AMP [cytosol] + H+ [cytosol] + Octanoyl-CoA (n-C8:0CoA) [cytosol] + Diphosphate [cytosol]. Fatty-acid-CoA ligase (octanoate transport via vectoral Co-A coupling), encoded by WP_090318887.1.
- H2O + Octanoyl-CoA (n-C8:0CoA) -> Coenzyme A + H+ + Octanoate (n-C8:0) in the cytosol. Fatty-acid-CoA thioesterase (octanoate), no gene assigned.
- Acetyl-CoA + D-Glucosamine 1-phosphate -> N-Acetyl-D-glucosamine 1-phosphate + Coenzyme A + H+ in the cytosol. Glucosamine-1-phosphate N-acetyltransferase (EC 2.3.1.157), encoded by WP_090315188.1 or WP_090317750.1.
- N-Acetyl-D-glucosamine 1-phosphate + H+ + UTP -> Diphosphate + UDP-N-acetyl-D-glucosamine in the cytosol. UDP-N-acetylglucosamine diphosphorylase (EC 2.7.7.23), encoded by WP_090315188.1 or WP_090317750.1.
- Phosphoenolpyruvate + UDP-N-acetyl-D-glucosamine -> Phosphate + UDP-N-acetyl-3-O-(1-carboxyvinyl)-D-glucosamine in the cytosol. UDP-N-acetylglucosamine 1-carboxyvinyltransferase (EC 2.5.1.7), encoded by WP_090319986.1.
- H+ + Nicotinamide adenine dinucleotide phosphate - reduced + UDP-N-acetyl-3-O-(1-carboxyvinyl)-D-glucosamine -> Nicotinamide adenine dinucleotide phosphate + UDP-N-acetylmuramate in the cytosol. UDP-N-acetylenolpyruvoylglucosamine reductase (EC 1.3.1.98), encoded by WP_090315220.1.
- L-Alanine + ATP + UDP-N-acetylmuramate -> ADP + H+ + Phosphate + UDP-N-acetylmuramoyl-L-alanine in the cytosol. UDP-N-acetylmuramoyl-L-alanine synthetase (EC 6.3.2.8), encoded by WP_090315218.1.
- ATP + D-Glutamate + UDP-N-acetylmuramoyl-L-alanine -> ADP + H+ + Phosphate + UDP-N-acetylmuramoyl-L-alanyl-D-glutamate in the cytosol. UDP-N-acetylmuramoyl-L-alanyl-D-glutamate synthetase (EC 6.3.2.9), encoded by WP_090315212.1.
- Meso-2,6-Diaminoheptanedioate + ATP + UDP-N-acetylmuramoyl-L-alanyl-D-glutamate -> ADP + H+ + Phosphate + UDP-N-acetylmuramoyl-L-alanyl-D-gamma-glutamyl-meso-2,6-diaminopimelate in the cytosol. UDP-N-acetylmuramoyl-L-alanyl-D-glutamyl-meso-2,6-diaminopimelate synthetase (EC 6.3.2.13), encoded by WP_090315206.1.
- CTP + D-Glucose 1-phosphate + H+ <-> Diphosphate + CDP-glucose in the cytosol. Alpha-D-glucose cytidylyltransferase (EC 2.7.7.33), no gene assigned.
- CDP-glucose -> H2O + CDP-4-dehydro-6-deoxy-D-glucose in the cytosol. CDP glucose 4 6 dehydratase (EC 4.2.1.45), no gene assigned.
- H+ + Nicotinamide adenine dinucleotide - reduced + CDP-4-dehydro-6-deoxy-D-glucose -> H2O + Nicotinamide adenine dinucleotide + CDP-4-dehydro-3-6-dideoxy-D-glucose in the cytosol. CDP 4 dehydro 6 deoxyglucose reductase, no gene assigned.
- H+ + Nicotinamide adenine dinucleotide - reduced + CDP-4-dehydro-3-6-dideoxy-D-glucose -> Nicotinamide adenine dinucleotide + CDP-abequose in the cytosol. CDP abequose synthase, no gene assigned.
- CDP-abequose + Undecaprenyl diphosphate galactose-rhamnose-mannose -> CDP + H+ + Undecaprenyl diphosphate galactose-rhamnose-mannose-abequose in the cytosol. Abequosyl transferase, no gene assigned.
- Acetyl-CoA + Undecaprenyl diphosphate galactose-rhamnose-mannose-abequose -> Coenzyme A + Undecaprenyl diphosphate galactose-rhamnose-mannose-abequose-acetyl in the cytosol. O-antigen Acetyl-Transferase, no gene assigned.
- DTTP + D-Glucose 1-phosphate + H+ -> DTDPglucose + Diphosphate in the cytosol. Glucose-1-phosphate thymidylyltransferase (EC 2.7.7.24), encoded by WP_090315188.1 or WP_090317430.1 or WP_090317595.1.
- DTDPglucose -> DTDP-4-dehydro-6-deoxy-D-glucose + H2O in the cytosol. DTDPglucose 4,6-dehydratase (EC 4.2.1.46), encoded by WP_090315554.1 or WP_090317292.1 or WP_090318731.1.
- DTDP-4-dehydro-6-deoxy-D-glucose -> DTDP-4-dehydro-6-deoxy-L-mannose in the cytosol. DTDP-4-dehydrorhamnose 3,5-epimerase (EC 5.1.3.13), encoded by WP_090317427.1.
- DTDP-4-dehydro-6-deoxy-L-mannose + H+ + Nicotinamide adenine dinucleotide phosphate - reduced -> DTDP-L-rhamnose + Nicotinamide adenine dinucleotide phosphate in the cytosol. DTDP-4-dehydrorhamnose reductase (EC 1.1.1.133), encoded by WP_090315707.1.
- DTDP-L-rhamnose + Undecaprenyl diphosphate galactose -> DTDP + H+ + Undecaprenyl diphosphate galactose-rhamnose in the cytosol. Rhamnosyl transferase, no gene assigned.
- GDP-D-mannose + Undecaprenyl diphosphate galactose-rhamnose -> GDP + H+ + Undecaprenyl diphosphate galactose-rhamnose-mannose in the cytosol. Mannosyl transferase, no gene assigned.
- D-Glucose 1-phosphate + H+ + UTP -> Diphosphate + UDPglucose in the cytosol. UTP-glucose-1-phosphate uridylyltransferase (irreversible) (EC 2.7.7.9), encoded by WP_090315188.1 or WP_090316754.1.
- D-Fructose 6-phosphate + L-Glutamine -> D-Glucosamine 6-phosphate + L-Glutamate in the cytosol. Glutamine-fructose-6-phosphate transaminase (EC 2.6.1.16), encoded by WP_090317747.1 or WP_090321968.1.
- D-Glucosamine 1-phosphate <-> D-Glucosamine 6-phosphate in the cytosol. Phosphoglucosamine mutase (EC 5.4.2.10), encoded by WP_090315581.1.
- GDP + H+ + D-Mannose 1-phosphate -> GDP-D-mannose + Phosphate in the cytosol. Mannose-1-phosphate guanylyltransferase (GDP) (EC 2.7.7.22), encoded by WP_090316253.1 or WP_090322676.1.
- H2O + Two disacharide linked murein units, pentapeptide crosslinked tetrapeptide (A2pm->D-ala) (middle of chain) -> D-Alanine + Two disacharide linked murein units, tetrapeptide corsslinked tetrapeptide (A2pm->D-ala) (middle of chain) in the extracellular space. Murein D,D-carboxypeptidase (murein5px4p) (periplasm) (EC 3.4.16.4), encoded by WP_090320205.1.
- H2O + Three disacharide linked murein units (pentapeptide crosslinked tetrapeptide (A2pm->D-ala) tetrapeptide corsslinked tetrapeptide (A2pm->D-ala)) (middle of chain) -> D-Alanine + Three disacharide linked murein units (tetrapeptide crosslinked tetrapeptide (A2pm->D-ala) & tetrapeptide corsslinked tetrapeptide (A2pm->D-ala)) (middle of chain) in the extracellular space. Murein D,D-carboxypeptidase (murein5px4px4p) (periplasm) (EC 3.4.16.4), encoded by WP_090320205.1.
- H2O + Two linked disacharide pentapeptide murein units (uncrosslinked, middle of chain) -> D-Alanine + Two linked disacharide pentapeptide and tetrapeptide murein units (uncrosslinked, middle of chain) in the extracellular space. Murein D,D-carboxypeptidase (murein5p5p) (periplasm) (EC 3.4.16.4), encoded by WP_090320205.1.
- H2O + Two linked disacharide pentapeptide and tetrapeptide murein units (uncrosslinked, middle of chain) -> D-Alanine + Two linked disacharide tetrapeptide murein units (uncrosslinked, middle of chain) in the extracellular space. Murein D,D-carboxypeptidase (murein5p4p) (periplasm) (EC 3.4.16.4), encoded by WP_090320205.1.
- H2O + Two linked disacharide pentapeptide and tripeptide murein units (uncrosslinked, middle of chain) -> D-Alanine + Two linked disacharide tetrapeptide and tripeptide murein units (uncrosslinked, middle of chain) in the extracellular space. Murein D,D-carboxypeptidase (murein5p3p) (periplasm) (EC 3.4.16.4), encoded by WP_090320205.1.
- H2O + 1D-myo-Inositol 1-phosphate -> Myo-Inositol + Phosphate in the cytosol. Myo-inositol 1-phosphatase (EC 3.1.3.25), encoded by WP_090315146.1 or WP_090317866.1.
- H2O + Undecaprenyl diphosphate -> H+ + Phosphate + Undecaprenyl phosphate in the cytosol. Undecaprenyl-diphosphatase, encoded by WP_090314984.1.
- 2 H+ + Undecaprenyl phosphate + UDPgalactose -> UMP + Undecaprenyl diphosphate galactose in the cytosol. Undecaprenol-phosphate galactosephosphotransferase, no gene assigned.